Protoheme biosynthesis in Nostoc edaphicum CCNP1411

Class: Porphyrin-containing compound metabolism. Proteins placed by automatic annotation (unreviewed entries).

Sub-pathway: protoheme from protoporphyrin-IX
Step 1 of 1: protoporphyrin ferrochelatase (EC 4.98.1.1); coproporphyrin ferrochelatase (EC 4.99.1.9). Genes: hemH (HUN01_28980, A0A7D7LGI7)
  heme b + 2 H(+) = protoporphyrin IX + Fe(2+) [RHEA:22584]
  Fe-coproporphyrin III + 2 H(+) = coproporphyrin III + Fe(2+) [RHEA:49572]

Not placed at a step:
Member: coproporphyrin ferrochelatase (EC 4.99.1.9). Genes: HUN01_32875 (A0A7D7LFV2)
  Fe-coproporphyrin III + 2 H(+) = coproporphyrin III + Fe(2+) [RHEA:49572]
